Glycerolipid metabolism in Balearica regulorum gibbericeps

Class: Lipid metabolism. Proteins placed by automatic annotation (unreviewed entries).

Member: diacylglycerol kinase (ATP) (EC 2.7.1.107). Genes: N312_12072 (A0A087VJJ9)
  a 1,2-diacyl-sn-glycerol + ATP = a 1,2-diacyl-sn-glycero-3-phosphate + ADP + H(+) [RHEA:10272]
  1,2-di-(9Z-octadecenoyl)-sn-glycerol + ATP = 1,2-di-(9Z-octadecenoyl)-sn-glycero-3-phosphate + ADP + H(+) [RHEA:40327]
Member: diacylglycerol kinase (ATP) (EC 2.7.1.107); alkylglycerol kinase (EC 2.7.1.93). Genes: N312_08250 (A0A087VKM0)
  a 1,2-diacyl-sn-glycerol + ATP = a 1,2-diacyl-sn-glycero-3-phosphate + ADP + H(+) [RHEA:10272]
  1,2-di-(9Z-octadecenoyl)-sn-glycerol + ATP = 1,2-di-(9Z-octadecenoyl)-sn-glycero-3-phosphate + ADP + H(+) [RHEA:40327]
  1-octadecanoyl-2-(5Z,8Z,11Z,14Z-eicosatetraenoyl)-sn-glycerol + ATP = 1-octadecanoyl-2-(5Z,8Z,11Z,14Z-eicosatetraenoyl)-sn-glycero-3-phosphate + ADP + H(+) [RHEA:40323]
  1,2-didecanoyl-sn-glycerol + ATP = 1,2-didecanoyl-sn-glycero-3-phosphate + ADP + H(+) [RHEA:43428]
  1-O-alkyl-2-acyl-sn-glycerol + ATP = 1-O-alkyl-2-acyl-sn-glycero-3-phosphate + ADP + H(+) [RHEA:44072]
  a 1-O-alkyl-sn-glycerol + ATP = a 1-O-alkyl-sn-glycero-3-phosphate + ADP + H(+) [RHEA:16937]
  1-O-hexadecyl-sn-glycerol + ATP = 1-O-hexadecyl-sn-glycero-3-phosphate + ADP + H(+) [RHEA:41672]
  1-O-hexadecyl-2-acetyl-sn-glycerol + ATP = 1-O-hexadecyl-2-acetyl-sn-glycero-3-phosphate + ADP + H(+) [RHEA:41676]
  1-O-hexadecyl-2-(5Z,8Z,11Z,14Z-eicosatetraenoyl)-sn-glycerol + ATP = 1-O-hexadecyl-2-(5Z,8Z,11Z,14Z-eicosatetraenoyl)-sn-glycero-3-phosphate + ADP + H(+) [RHEA:40403]
  1-hexadecanoyl-2-(9Z-octadecenoyl)-sn-glycerol + ATP = 1-hexadecanoyl-2-(9Z-octadecenoyl)-sn-glycero-3-phosphate + ADP + H(+) [RHEA:43416]
  1-O-hexadecyl-2-(9Z-octadecenoyl)-sn-glycerol + ATP = 1-O-hexadecyl-2-(9Z-octadecenoyl)-sn-glycero-3-phosphate + ADP + H(+) [RHEA:40407]
  1-eicosanoyl-2-(5Z,8Z,11Z,14Z)-eicosatetraenoyl-sn-glycerol + ATP = 1-eicosanoyl-2-(5Z,8Z,11Z,14Z)-eicosatetraenoyl-sn-glycero-3-phosphate + ADP + H(+) [RHEA:40331]
  1-hexadecanoyl-2-(5Z,8Z,11Z,14Z-eicosatetraenoyl)-sn-glycerol + ATP = 1-hexadecanoyl-2-(5Z,8Z,11Z,14Z-eicosatetraenoyl)-sn-glycero-3-phosphate + ADP + H(+) [RHEA:40335]
  1,2-di-(5Z,8Z,11Z,14Z)-eicosatetraenoyl-sn-glycerol + ATP = 1,2-di-(5Z,8Z,11Z,14Z)-eicosatetraenoyl-sn-glycero-3-phosphate + ADP + H(+) [RHEA:40351]
  1-octadecanoyl-2-(4Z,7Z,10Z,13Z,16Z,19Z-docosahexaenoyl)-sn-glycerol + ATP = 1-octadecanoyl-2-(4Z,7Z,10Z,13Z,16Z,19Z-docosahexaenoyl)-sn-glycero-3-phosphate + ADP + H(+) [RHEA:40359]
  1-octadecanoyl-2-(9Z-octadecenoyl)-sn-glycerol + ATP = 1-octadecanoyl-2-(9Z-octadecenoyl)-sn-glycero-3-phosphate + ADP + H(+) [RHEA:43424]
  1-(9Z-octadecenoyl)-2-hexadecanoyl-sn-glycerol + ATP = 1-(9Z)-octadecenoyl-2-hexadecanoyl-sn-glycero-3-phosphate + ADP + H(+) [RHEA:43420]
  1,2-ditetradecanoyl-sn-glycerol + ATP = 1,2-ditetradecanoyl-sn-glycero-3-phosphate + ADP + H(+) [RHEA:43444]
